Oxidative phosphorylation in Candidatus Nanopelagicus hibericus

Class: Energy metabolism. Proteins placed by automatic annotation (unreviewed entries).

Member: cytochrome-c oxidase (EC 7.1.1.9). Genes: B1s21160_02645 (A0A249K8X1)
  4 Fe(II)-[cytochrome c] + O2 + 8 H(+)(in) = 4 Fe(III)-[cytochrome c] + 2 H2O + 4 H(+)(out) [RHEA:11436]
